Pathway: Glycine, serine and threonine metabolism - Metamycoplasma hominis ATCC 23114
KEGG pathway mho00260
Organism: Metamycoplasma hominis ATCC 23114 (Prokaryotes > Bacteria > Mycoplasmatota > Metamycoplasma)
Genes are placed on KEGG's reference pathway by orthology. The organism may not use every step.
Class: Metabolism > Amino acid metabolism

## Reactions
* Glycine <=> L-Serine. 5,10-Methylenetetrahydrofolate + Glycine + H2O <=> Tetrahydrofolate + L-Serine (R00945, EC 2.1.2.1). Catalysed by glycine hydroxymethyltransferase: glyA (MHO_4650).
* 2-Phospho-D-glycerate <=> 3-Phospho-D-glycerate (R01518, EC 5.4.2.12). Catalysed by 2,3-bisphosphoglycerate-independent phosphoglycerate mutase: MHO_3810.
